Pathway: Hepatitis B - Delphinapterus leucas (beluga whale)
KEGG pathway dle05161
Organism: Delphinapterus leucas (beluga whale) (Eukaryotes > Animals > Mammals > Artiodactyla)
Derived from the reference map by orthology, which does not show that the pathway is active here.
Class: Human Diseases > Infectious disease: viral

Interactions and regulation (reference wiring, genes placed by orthology):
* Key: -> activation, -| inhibition, => induced expression, =| repressed expression, --- binding, -+- dissociation, ..> indirect effect, -/- lost interaction, ... state change.
* TGFB1/TGFB2/TGFB3 -> the complex of TGFBR1 + TGFBR2
* TGFBR1 -> SMAD3 (phosphorylation)
* SMAD3 ... SMAD3
* SMAD3 => CDKN1A
* MAPK10/MAPK9/MAPK8 -> SMAD3 (phosphorylation)
* SMAD3 => MYC
* EGR2/EGR3 => FASLG
* EGR2/EGR3 --- CREBBP/EP300
* NFKB1 -| NFKB1/RELA
* NFKB1/RELA => MMP9; BCL2
* NFKB1/RELA -+- NFKBIA
* FASLG -> FAS
* FAS -> FADD
* FADD -> the complex of CASP8 + CASP10
* the complex of CASP8 + CASP10 -> BID; CASP3
* PIK3CA group (PIK3CA, PIK3CB, PIK3CD, PIK3R2, PIK3R3, PIK3R1) -> AKT1/AKT3/AKT2 (phosphorylation, indirect effect)
* AKT1/AKT3/AKT2 -> CHUK/IKBKB/IKBKG (phosphorylation)
* AKT1/AKT3/AKT2 -| BAD (phosphorylation)
* CHUK/IKBKB/IKBKG -> NFKBIA
* TP53 => BAX; FAS; CDKN1A
* CDKN1A -| the complex of CCNE2/CCNE1 + CDK2; the complex of CDK2 + CCNA1/CCNA2
* the complex of CCNE2/CCNE1 + CDK2 -> RB1
* RB1 -+- E2F1/E2F2/E2F3
* BCL2 -| BAX
* APAF1 -> CASP9
* APAF1 --- CYCS group (CYCS, 111172911 [CYC], 111174031 [CYC], 111174197 [CYC], 111174575 [CYC], 111175930 [CYC])
* CASP9 -> CASP3
* BIRC5 -| CASP9; CASP3
* ATP6AP1 --- PRKCA/PRKCB/PRKCG
* CCNE2/CCNE1 -+- RB1
* JAK1 group (JAK1, JAK2, JAK3, TYK2) -> STAT1 group (STAT1, STAT2, STAT4, STAT5A, STAT5B, STAT6); STAT3 (phosphorylation)
* MAPK10/MAPK9/MAPK8 -> JUN; SMAD4
* NFATC1 group (NFATC1, NFATC2, NFATC3, NFATC4) => TNF
* Calcium cation -> PTK2B
* PTK2B -> SRC
* SRC -> GRB2
* GRB2 -> SOS2/SOS1
* SOS2/SOS1 -> HRAS/KRAS/NRAS
* HRAS/KRAS/NRAS -> ARAF/BRAF/RAF1; MAP3K1
* ARAF/BRAF/RAF1 -> MAP2K1/MAP2K2 (phosphorylation)
* MAP2K1/MAP2K2 -> MAPK1/MAPK3 (phosphorylation)
* MAPK1/MAPK3 -> CREB1 group (CREB1, CREB3L3, CREB3L4, CREB3L2, CREB3L1, CREB3, ATF2, ATF4, CREB5, ATF6B) (phosphorylation, indirect effect)
* PRKCA/PRKCB/PRKCG -> ARAF/BRAF/RAF1
* NFKBIA -+- NFKB1/RELA
* the complex of CREB1 group + ATF2 => CXCL8; PCNA
* JUN/FOS => MMP9
* TLR2 -> the complex of MYD88 + TIRAP
* the complex of MYD88 + TIRAP -> the complex of IRAK1 + IRAK4
* the complex of IRAK1 + IRAK4 -> TIRAP
* NFKB1/RELA => TNF; IL6
* IRAK4 -> TLR4; TRAF6
* TLR4 -> TICAM2
* TICAM2 -> TICAM1
* TICAM1 -> TRAF3
* TRAF3 -> TBK1
* TRAF6 -> TAB1
* TLR3 -> TICAM1
* MAP3K7 -> CHUK/IKBKB/IKBKG; MAP2K1/MAP2K2; MAP2K3/MAP2K6; MAP2K4/MAP2K7 (phosphorylation)
* CHUK/IKBKB/IKBKG phosphorylates NFKBIA
* MAP2K3/MAP2K6 -> MAPK14 group (MAPK14, MAPK13, MAPK12, MAPK11) (phosphorylation)
* MAPK14 group -> MAPK10 group (MAPK10, MAPK9, MAPK8, JUN)
* MAP2K1/MAP2K2 -> MAPK14 group; MAPK10/MAPK9/MAPK8 (phosphorylation)
* MAPK10/MAPK9/MAPK8 -> SRC
* MAPK10/MAPK9/MAPK8 -> MAPK10 group (phosphorylation)
* 111163101 [IFNA] group (111163101 [IFNA], 111163130 [IFNA], 111171121 [IFNA], 111171122 [IFNA]) -> IFNAR1
* IFNAR1 -> the complex of STAT1 + STAT2 (phosphorylation, indirect effect)
* the complex of STAT1 + STAT2 => MYD88
* IFIH1 -> MAVS
* MAVS -> TRAF3
* the complex of TBK1 + IKBKE -> IRF3/IRF7 (phosphorylation)
* IRF3/IRF7 => 111163101 [IFNA] group; IFNB1

Genes:
* PIK3CA (111173839): phosphatidylinositol 4,5-bisphosphate 3-kinase catalytic subunit alpha isoform [K00922; EC 2.7.1.153]
* PIK3CB (111179235): phosphatidylinositol 4,5-bisphosphate 3-kinase catalytic subunit beta isoform isoform X1 [K00922; EC 2.7.1.153]
* PIK3CD (111187262): phosphatidylinositol 4,5-bisphosphate 3-kinase catalytic subunit delta isoform [K00922; EC 2.7.1.153]
* MMP9 (111170142): matrix metalloproteinase-9 [K01403; EC 3.4.24.35]
* APAF1 (111187821): apoptotic protease-activating factor 1 [K02084]
* BAD (111183810): bcl2-associated agonist of cell death [K02158]
* BAX (111180640): apoptosis regulator BAX isoform X1 [K02159]
* BCL2 (111180199): apoptosis regulator Bcl-2 [K02161]
* CASP3 (111173401): caspase-3 isoform X1 [K02187; EC 3.4.22.56]
* CDK2 (111173897): cyclin-dependent kinase 2 isoform X1 [K02206; EC 2.7.11.22]
* FADD (111183629): FAS-associated death domain protein [K02373]
* NFKB1 (111179110): nuclear factor NF-kappa-B p105 subunit isoform X1 [K02580]
* PIK3R2 (111166652): phosphatidylinositol 3-kinase regulatory subunit beta [K02649]
* PIK3R3 (111175760): phosphatidylinositol 3-kinase regulatory subunit gamma isoform X1 [K02649]
* PIK3R1 (111185984): phosphatidylinositol 3-kinase regulatory subunit alpha isoform X1 [K02649]
* PRKCA (111182917): protein kinase C alpha type isoform X1 [K02677; EC 2.7.11.13]
* HRAS (111170340): GTPase HRas isoform X1 [K02833]
* SOS2 (111173177): son of sevenless homolog 2 isoform X1 [K03099]
* SOS1 (111174855): son of sevenless homolog 1 isoform X1 [K03099]
* TNF (111170657): tumor necrosis factor [K03156]
* TRAF3 (111176049): TNF receptor-associated factor 3 isoform X1 [K03174]
* TRAF6 (111179772): TNF receptor-associated factor 6 isoform X1 [K03175; EC 2.3.2.27]
* ATP6AP1 (111170959): V-type proton ATPase subunit S1 [K03662]
* GRB2 (111182833): growth factor receptor-bound protein 2 [K04364]
* BRAF (111177653): serine/threonine-protein kinase B-raf isoform X1 [K04365; EC 2.7.11.1]
* RAF1 (111168973): RAF proto-oncogene serine/threonine-protein kinase isoform X1 [K04366; EC 2.7.11.1]
* MAP2K1 (111177745): dual specificity mitogen-activated protein kinase kinase 1 [K04368; EC 2.7.12.2]
* MAP2K2 (111165994): dual specificity mitogen-activated protein kinase kinase 2 isoform X1 [K04369; EC 2.7.12.2]
* MAPK1 (111163022): mitogen-activated protein kinase 1 isoform X1 [K04371; EC 2.7.11.24]
* MAPK3 (111182181): mitogen-activated protein kinase 3 [K04371; EC 2.7.11.24]
* ATF4 (111186212): cyclic AMP-dependent transcription factor ATF-4 isoform X1 [K04374]
* ELK1 (111165564): LOW QUALITY PROTEIN: ETS domain-containing protein Elk-1 [K04375]
* MYC (111164391): myc proto-oncogene protein [K04377]
* FOS (111176238): proto-oncogene c-Fos [K04379]
* TGFBR2 (111164342): TGF-beta receptor type-2 [K04388; EC 2.7.11.30]
* FASLG (111170265): tumor necrosis factor ligand superfamily member 6 [K04389]
* FAS (111172519): tumor necrosis factor receptor superfamily member 6 isoform X1 [K04390]
* CASP8 (111171726): caspase-8 [K04398; EC 3.4.22.61]
* CASP9 (111187099): caspase-9 [K04399; EC 3.4.22.62]
* CASP10 (111171725): caspase-10 [K04400; EC 3.4.22.63]
* TAB1 (111186464): TGF-beta-activated kinase 1 and MAP3K7-binding protein 1 isoform X1 [K04403]
* TAB2 (111166813): TGF-beta-activated kinase 1 and MAP3K7-binding protein 2 isoform X1 [K04404]
* MAP3K1 (111186550): mitogen-activated protein kinase kinase kinase 1 isoform X1 [K04416; EC 2.7.11.25]
* MAP3K7 (111163761): mitogen-activated protein kinase kinase kinase 7 isoform X1 [K04427; EC 2.7.11.25]
* MAP2K4 (111186018): dual specificity mitogen-activated protein kinase kinase 4 isoform X1 [K04430; EC 2.7.12.2]
* MAP2K7 (111166011): dual specificity mitogen-activated protein kinase kinase 7 isoform X1 [K04431; EC 2.7.12.2]
* MAP2K3 (111167700): dual specificity mitogen-activated protein kinase kinase 3 [K04432; EC 2.7.12.2]
* MAP2K6 (111182897): dual specificity mitogen-activated protein kinase kinase 6 isoform X1 [K04433; EC 2.7.12.2]
* MAPK10 (111168108): mitogen-activated protein kinase 10 isoform X1 [K04440; EC 2.7.11.24]
* MAPK9 (111169265): mitogen-activated protein kinase 9 isoform X1 [K04440; EC 2.7.11.24]
* MAPK8 (111169895): mitogen-activated protein kinase 8 isoform X1 [K04440; EC 2.7.11.24]
* MAPK14 (111178736): mitogen-activated protein kinase 14 isoform X1 [K04441; EC 2.7.11.24]
* MAPK13 (111178738): mitogen-activated protein kinase 13 isoform X2 [K04441; EC 2.7.11.24]
* MAPK12 (111186361): mitogen-activated protein kinase 12 isoform X1 [K04441; EC 2.7.11.24]
* MAPK11 (111186364): mitogen-activated protein kinase 11 isoform X1 [K04441; EC 2.7.11.24]
* NFATC1 (111167284): nuclear factor of activated T-cells, cytoplasmic 1 isoform X1 [K04446]
* JAK2 (111174651): tyrosine-protein kinase JAK2 [K04447; EC 2.7.10.2]
* JUN (111175871): transcription factor AP-1 [K04448]
* ATF2 (111172890): cyclic AMP-dependent transcription factor ATF-2 isoform X1 [K04450]
* TP53 (111185755): cellular tumor antigen p53 [K04451]
* AKT1 (111176008): RAC-alpha serine/threonine-protein kinase isoform X1 [K04456; EC 2.7.11.1]
* AKT3 (111177559): RAC-gamma serine/threonine-protein kinase [K04456; EC 2.7.11.1]
* AKT2 (111180855): RAC-beta serine/threonine-protein kinase [K04456; EC 2.7.11.1]
* CHUK (111172396): inhibitor of nuclear factor kappa-B kinase subunit alpha isoform X1 [K04467; EC 2.7.11.10]
* CREBBP (111185248): CREB-binding protein isoform X1 [K04498; EC 2.3.1.48]
* EP300 (111186470): histone acetyltransferase p300 [K04498; EC 2.3.1.48]
* SMAD4 (111180252): mothers against decapentaplegic homolog 4 [K04501]
* TGFBR1 (111188083): TGF-beta receptor type-1 isoform X1 [K04674; EC 2.7.11.30]
* STAT3 (111166491): signal transducer and activator of transcription 3 isoform X1 [K04692]
* BID (111176587): BH3-interacting domain death agonist isoform X1 [K04726]
* MYD88 (111164350): myeloid differentiation primary response protein MyD88 isoform X1 [K04729]
* IRAK1 (111170605): interleukin-1 receptor-associated kinase 1 [K04730; EC 2.7.11.1]
* IRAK4 (111174096): interleukin-1 receptor-associated kinase 4 isoform X1 [K04733; EC 2.7.11.1]
* NFKBIA (111173225): NF-kappa-B inhibitor alpha [K04734]
* RELA (111183745): transcription factor p65 isoform X1 [K04735]
* PCNA (111165627): proliferating cell nuclear antigen [K04802]
* IFNAR1 (111163780): interferon alpha/beta receptor 1 isoform X1 [K05130]
* TLR3 (111173425): toll-like receptor 3 [K05401]
* TIRAP (111165480): toll/interleukin-1 receptor domain-containing adapter protein [K05403]
* IL6 (111181978): interleukin-6 [K05405]
* TICAM2 (111183504): TIR domain-containing adapter molecule 2 [K05409]
* TBK1 (111173795): serine/threonine-protein kinase TBK1 [K05410; EC 2.7.11.10]
* IRF3 (111180609): interferon regulatory factor 3 isoform X1 [K05411]
* 111163101: interferon alpha [K05414]
* 111163130: interferon alpha [K05414]
* 111171121: interferon alpha [K05414]
* 111171122: interferon alpha [K05414]
* IFNB1 (111174560): interferon beta [K05415]
* SRC (111184199): proto-oncogene tyrosine-protein kinase Src isoform X1 [K05704; EC 2.7.10.2]
* TICAM1 (111165914): TIR domain-containing adapter molecule 1 [K05842]
* CREB1 (111171769): cyclic AMP-responsive element-binding protein 1 isoform X1 [K05870]
* PTK2B (111185408): protein-tyrosine kinase 2-beta isoform X1 [K05871; EC 2.7.10.2]
* HSPG2 (111163281): basement membrane-specific heparan sulfate proteoglycan core protein isoform X1 [K06255]
* RB1 (111175081): retinoblastoma-associated protein [K06618]
* E2F3 (111181407): transcription factor E2F3 isoform X2 [K06620]
* CDKN1A (111178743): cyclin-dependent kinase inhibitor 1 [K06625]
* CCNE2 (111180416): G1/S-specific cyclin-E2 isoform X1 [K06626]
* CCNE1 (111180958): G1/S-specific cyclin-E1 isoform X1 [K06626]
* CCNA1 (111175243): cyclin-A1 [K06627]
* CCNA2 (111186072): cyclin-A2 [K06627]
* IKBKB (111173552): inhibitor of nuclear factor kappa-B kinase subunit beta isoform X1 [K07209; EC 2.7.11.10]
* IKBKG (111170969): NF-kappa-B essential modulator isoform X1 [K07210]
* IKBKE (111184753): inhibitor of nuclear factor kappa-B kinase subunit epsilon isoform X1 [K07211; EC 2.7.11.10]
* KRAS (111176851): GTPase KRas [K07827]
* NRAS (111179996): GTPase NRas [K07828]
* BIRC5 (111182765): baculoviral IAP repeat-containing protein 5 [K08731]
* 111172911: cytochrome c [K08738]
* 111174031: cytochrome c [K08738]
* 111174197: cytochrome c [K08738]
* 111174575: cytochrome c [K08738]
* 111175930: cytochrome c [K08738]
* CYCS (111180543): cytochrome c [K08738]
* ARAF (111165554): serine/threonine-protein kinase A-Raf isoform X1 [K08845; EC 2.7.11.1]
* CREB5 (111180225): cyclic AMP-responsive element-binding protein 5 isoform X1 [K09047]
* CREB3L3 (111166195): cyclic AMP-responsive element-binding protein 3-like protein 3 [K09048]
* CREB3L4 (111167181): cyclic AMP-responsive element-binding protein 3-like protein 4 isoform X1 [K09048]
* CREB3L2 (111177962): cyclic AMP-responsive element-binding protein 3-like protein 2 [K09048]
* CREB3L1 (111183987): cyclic AMP-responsive element-binding protein 3-like protein 1 [K09048]
* CREB3 (111188007): cyclic AMP-responsive element-binding protein 3 [K09048]
* ATF6B (111170946): LOW QUALITY PROTEIN: cyclic AMP-dependent transcription factor ATF-6 beta [K09049]
* E2F2 (111163373): transcription factor E2F2 isoform X1 [K09389]
* IRF7 (111170280): interferon regulatory factor 7 isoform X1 [K09447]
* CXCL8 (111187634): interleukin-8 isoform X1 [K10030]
* DDB2 (111183968): DNA damage-binding protein 2 isoform X1 [K10140]
* TLR2 (111187714): toll-like receptor 2 [K10159]
* TLR4 (111177277): toll-like receptor 4 isoform X1 [K10160]
* DDB1 (111183892): DNA damage-binding protein 1 [K10610]
* JAK1 (111178461): tyrosine-protein kinase JAK1 [K11217; EC 2.7.10.2]
* JAK3 (111166590): tyrosine-protein kinase JAK3 [K11218; EC 2.7.10.2]
* TYK2 (111166017): non-receptor tyrosine-protein kinase TYK2 isoform X1 [K11219; EC 2.7.10.2]
* STAT1 (111171663): signal transducer and activator of transcription 1-alpha/beta isoform X1 [K11220]
* STAT2 (111173869): signal transducer and activator of transcription 2 isoform X1 [K11221]
* STAT4 (111171668): signal transducer and activator of transcription 4 isoform X1 [K11222]
* STAT5A (111166337): signal transducer and activator of transcription 5A isoform X1 [K11223]
* STAT5B (111166483): signal transducer and activator of transcription 5B isoform X1 [K11224]
* STAT6 (111173850): signal transducer and activator of transcription 6 isoform X4 [K11225]
* DDX3X (111165537): ATP-dependent RNA helicase DDX3X isoform X1 [K11594; EC 5.6.2.7]
* EGR2 (111167600): E3 SUMO-protein ligase EGR2 [K12496]
* EGR3 (111169021): early growth response protein 3 isoform X1 [K12497]
* IFIH1 (111172800): interferon-induced helicase C domain-containing protein 1 [K12647; EC 5.6.2.6]
* MAVS (111184404): mitochondrial antiviral-signaling protein isoform X1 [K12648]
* TGFB1 (111180824): transforming growth factor beta-1 proprotein isoform X1 [K13375]
* TGFB2 (111177477): transforming growth factor beta-2 proprotein isoform X1 [K13376]
* TGFB3 (111176232): transforming growth factor beta-3 proprotein [K13377]
* SLC10A1 (111173018): sodium/bile acid cotransporter [K14341]
* VDAC3 (111173555): voltage-dependent anion-selective channel protein 3 [K15041]
* 111187864: voltage-dependent anion channel protein 3 [K15041]
* YWHAQ (111164449): 14-3-3 protein theta [K16197]
* YWHAZ (111180376): 14-3-3 protein zeta/delta [K16197]
* YWHAB (111184144): 14-3-3 protein beta/alpha isoform X1 [K16197]
* NFATC2 (111186778): nuclear factor of activated T-cells, cytoplasmic 2 isoform X1 [K17332]
* NFATC3 (111179609): nuclear factor of activated T-cells, cytoplasmic 3 isoform X1 [K17333]
* NFATC4 (111164202): LOW QUALITY PROTEIN: nuclear factor of activated T-cells, cytoplasmic 4 [K17334]
* E2F1 (111184273): transcription factor E2F1 isoform X1 [K17454]
* PRKCB (111182232): protein kinase C beta type isoform X1 [K19662; EC 2.7.11.13]
* PRKCG (111180981): protein kinase C gamma type isoform X1 [K19663; EC 2.7.11.13]
* SMAD3 (111177751): mothers against decapentaplegic homolog 3 isoform X1 [K23605]
